MapMan bin: Lipid metabolism > glycerolipid biosynthesis > phosphatidylglycerol > phosphatidylglycerophosphate synthase (PGPS)
Species: Aquilegia oxysepala
Database: MapMan bin assignment (PLAZA 5.0)
Identifier: 5.2.7.2
Parent bin: Lipid metabolism > glycerolipid biosynthesis > phosphatidylglycerol

Genes assigned to this bin (1):
- Aqoxy4G03130
